Organism: Lacunisphaera limnophila. Proteins placed by automatic annotation (unreviewed entries).

Member: methylenetetrahydrofolate reductase (NADH) (EC 1.5.1.54); methylenetetrahydrofolate reductase [NAD(P)H] (EC 1.5.1.20). Genes: metF (Verru16b_02362, A0A1D8AWN6)
  (6S)-5-methyl-5,6,7,8-tetrahydrofolate + NAD(+) = (6R)-5,10-methylene-5,6,7,8-tetrahydrofolate + NADH + H(+) [RHEA:19821]
Member: methylenetetrahydrofolate dehydrogenase (NADP(+)) (EC 1.5.1.5); methenyltetrahydrofolate cyclohydrolase (EC 3.5.4.9). Genes: folD (Verru16b_02258, A0A1D8AWC4)
  (6R)-5,10-methylene-5,6,7,8-tetrahydrofolate + NADP(+) = (6R)-5,10-methenyltetrahydrofolate + NADPH [RHEA:22812]
  (6R)-5,10-methenyltetrahydrofolate + H2O = (6R)-10-formyltetrahydrofolate + H(+) [RHEA:23700]

Pathway: tetrahydrofolate interconversion (one-carbon metabolism) in Lacunisphaera limnophila.
